# Photosynthesis > photophosphorylation > photosystem II > assembly > assembly factor (HCF243)

Organism: Zea mays
Source: MapMan bin assignment (MapMan store resource 537)

Genes assigned to this bin (2):
- LOC100280294 (uncharacterized LOC100280294)
- Zm00001d047617

Identifier: 1.1.1.3.6
Parent bin: Photosynthesis > photophosphorylation > photosystem II > assembly
